Cell cycle organisation > mitosis and meiosis > sister chromatid separation > cohesin dissociation > separase (ESP1)
Oryza alta, MapMan bin assignment (PLAZA 5.0)

Identifier: 13.3.4.4.3
Parent bin: Cell cycle organisation > mitosis and meiosis > sister chromatid separation > cohesin dissociation

Genes assigned to this bin (2):
- GWHGAZTO072617
- GWHGAZTO021009
